L-serine biosynthesis in Hornefia porci

Class: Amino-acid biosynthesis. Proteins placed by automatic annotation (unreviewed entries).

Sub-pathway: L-serine from 3-phospho-D-glycerate
Step 2 of 3: phosphoserine transaminase (EC 2.6.1.52). Genes: serC (BHK98_00365, A0A1Q9JEW5)
  O-phospho-L-serine + 2-oxoglutarate = 3-phosphooxypyruvate + L-glutamate [RHEA:14329]
  4-(phosphooxy)-L-threonine + 2-oxoglutarate = (R)-3-hydroxy-2-oxo-4-phosphooxybutanoate + L-glutamate [RHEA:16573]
